Organism: Streptomyces regalis. Proteins placed by automatic annotation (unreviewed entries).

Member: tRNA (guanine(46)-N(7))-methyltransferase (EC 2.1.1.33). Genes: trmB (ADL12_16175, A0A0X3V2W9)
  guanosine(46) in tRNA + S-adenosyl-L-methionine = N(7)-methylguanosine(46) in tRNA + S-adenosyl-L-homocysteine [RHEA:42708]

Pathway: N(7)-methylguanine-tRNA biosynthesis (trna modification) in Streptomyces regalis.
